One subsystem of AGORA2 Collinsella aerofaciens ERR1022416, a genome-scale metabolic model of Collinsella aerofaciens ERR1022416, version 2.01: 8 reactions and 7 genes.

reaction | equation | compartment | EC | gene rule | PMID
4-amino-5-hydroxymethyl-2-methylpyrimidine synthetase | 5-amino-1-(5-phospho-D-ribosyl)imidazole + H2O -> 4-Amino-5-hydroxymethyl-2-methylpyrimidine + glycolaldehyde + 0.5 O2 + phosphate | cytosol | - | ERR1022416.contigs.RAST.CDS.1652 | -
hydroxymethylpyrimidine kinase (ATP) | 4-Amino-5-hydroxymethyl-2-methylpyrimidine + ATP -> 4-Amino-2-methyl-5-phosphomethylpyrimidine + ADP + H+ | cytosol | 2.7.1.49 | ERR1022416.contigs.RAST.CDS.1651 | -
phosphomethylpyrimidine kinase | 4-Amino-2-methyl-5-phosphomethylpyrimidine + ATP -> 2-Methyl-4-amino-5-hydroxymethylpyrimidine diphosphate + ADP | cytosol | 2.7.4.7 | ERR1022416.contigs.RAST.CDS.1651 | -
thiamine-phosphate diphosphorylase | 2-Methyl-4-amino-5-hydroxymethylpyrimidine diphosphate + 4-Methyl-5-(2-phosphoethyl)-thiazole + H+ -> Diphosphate + Thiamin monophosphate | cytosol | 2.5.1.3 | ERR1022416.contigs.RAST.CDS.1541 | -
4-amino-2-methyl-5-phosphomethylpyrimidine synthetase | 5-amino-1-(5-phospho-D-ribosyl)imidazole + H2O + NAD+ -> 4-Amino-2-methyl-5-phosphomethylpyrimidine + 2 Formate + 3 H+ + NADH | cytosol | - | - | -
hydroxyethylthiazole kinase | 4-Methyl-5-(2-hydroxyethyl)-thiazole + ATP -> 4-Methyl-5-(2-phosphoethyl)-thiazole + ADP + H+ | cytosol | 2.7.1.50 | ERR1022416.contigs.RAST.CDS.1543 | -
thiazole phosphate synthesis | ATP + L-cysteine + 1-deoxy-D-xylulose 5-phosphate + L-tyrosine -> 4-Hydroxy-benzyl alcohol + 4-Methyl-5-(2-phosphoethyl)-thiazole + L-alanine + AMP + CO2 + H2O + H+ + Diphosphate | cytosol | - | unknown genes and (ERR1022416.contigs.RAST.CDS.680 or ERR1022416.contigs.RAST.CDS.1795) and unknown genes | -
Thiamin Pyrophosphokinase (Ec 2.7.6.2) | ATP + Thiamin -> AMP + H+ + Thiamine diphosphate | cytosol | 2.7.6.2 | ERR1022416.contigs.RAST.CDS.1473 | -

Subsystem: Thiamine metabolism